Methane metabolism in Ixodes scapularis
Subsystem of Path2Models BMID000000141929, a genome-scale metabolic model of Ixodes scapularis. It holds 19 reactions and 23 genes.
The model assigns no subsystems; reactions are grouped by the KEGG pathway of their KEGG reaction, so a group may be only a fragment of its pathway. Arrows are two-way because the pipeline did not curate directions.

reaction | equation | compartment | EC | gene rule | PMID
D-fructose-1,6-bisphosphate D-glyceraldehyde-3-phosphate-lyase (glycerone-phosphate-forming) | D-fructofuranose 1,6-bisphosphate(4-) ⇌ D-glyceraldehyde 3-phosphate + glycerone phosphate | intracellular | 4.1.2.13 | IscW_ISCW011371 | -
ATP:glycerone phosphotransferase | H(+) + ADP + glycerone phosphate ⇌ ATP + glycerone | intracellular | 2.7.1.29 | IscW_ISCW007233 | -
D-Fructose-1,6-bisphosphate 1-phosphohydrolase | H2O + D-fructofuranose 1,6-bisphosphate(4-) ⇌ beta-D-fructofuranose 6-phosphate(2-) + phosphate | intracellular | 3.1.3.11 | IscW_ISCW005292 | -
ATP:D-fructose-6-phosphate 1-phosphotransferase | H(+) + D-fructofuranose 1,6-bisphosphate(4-) + ADP ⇌ ATP + beta-D-fructofuranose 6-phosphate(2-) | intracellular | 2.7.1.11 | IscW_ISCW005292 | -
Acetate:CoA ligase (AMP-forming) | diphosphate(3-) + AMP + acetyl-CoA(4-) ⇌ CoA + acetate + ATP | intracellular | 6.2.1.1 | IscW_ISCW016681 | -
(S)-malate:NAD+ oxidoreductase | H(+) + NADH(2-) + oxaloacetate ⇌ NAD(+) + (S)-malate | intracellular | 1.1.1.299, 1.1.1.37, 1.1.1.38 | IscW_ISCW003528 or IscW_ISCW007624 | -
3-Phospho-D-glycerate:NAD+ 2-oxidoreductase | H(+) + NADH(2-) + 3-phospho-hydroxypyruvate ⇌ 3-phospho-D-glycerate + NAD(+) | intracellular | 1.1.1.95 | IscW_ISCW015967 | -
2-Phospho-D-glycerate 2,3-phosphomutase | 3-phospho-D-glycerate ⇌ 2-phospho-D-glycerate | intracellular | 5.4.2.1, 5.4.2.4 | IscW_ISCW020443 | -
2-phospho-D-glycerate hydro-lyase (phosphoenolpyruvate-forming) | H2O + phosphoenolpyruvate ⇌ 2-phospho-D-glycerate | intracellular | 4.2.1.11 | IscW_ISCW017666 | -
D-Glycerate:NAD+ 2-oxidoreductase | H(+) + NADH(2-) + 3-hydroxypyruvate ⇌ D-glycerate + NAD(+) | intracellular | 1.1.1.26, 1.1.1.29, 1.1.1.79, 1.1.1.81 | IscW_ISCW019193 or IscW_ISCW019963 | -
methanol:NAD+ oxidoreductase | H(+) + NADH(2-) + formaldehyde ⇌ methanol + NAD(+) | intracellular | 1.1.1.244 | IscW_ISCW017124 | -
Methanol:oxygen oxidereductase | hydrogen peroxide + formaldehyde ⇌ methanol + dioxygen | intracellular | 1.1.3.13 | IscW_ISCW017124 | -
methanol:ferricytochrome-c oxidoreductase | 2 H(+) + 2 ferrocytochrome c + formaldehyde ⇌ methanol + 2 ferricytochrome c | intracellular | 1.1.2.7 | IscW_ISCW017124 | -
3-Phosphoserine:2-oxoglutarate aminotransferase | 2-oxoglutarate + O-phospho-L-serine ⇌ 3-phospho-hydroxypyruvate + L-glutamate | intracellular | 2.6.1.52 | IscW_ISCW020198 | -
O-phospho-L-serine phosphohydrolase | H2O + O-phospho-L-serine ⇌ L-serine + phosphate | intracellular | 3.1.3.2, 3.1.3.26, 3.1.3.3, 3.1.3.8 | IscW_ISCW003612 | -
5,10-Methylenetetrahydrofolate:glycine hydroxymethyltransferase | (6R)-5,10-methylenetetrahydrofolate + H2O + glycine ⇌ L-serine + (6S)-5,6,7,8-tetrahydrofolate | intracellular | 2.1.2.1 | IscW_ISCW004246 or IscW_ISCW001092 | -
phosphate:oxaloacetate carboxy-lyase (adding phosphate;phosphoenolpyruvate-forming) | H(+) + oxaloacetate + phosphate ⇌ CO(2) + H2O + phosphoenolpyruvate | intracellular | 4.1.1.31 | IscW_ISCW001902 | -
pyruvate:ferredoxin 2-oxidoreductase (CoA-acetylating) | H(+) + CO(2) + reduced ferredoxin + acetyl-CoA(4-) ⇌ CoA + oxidized ferredoxin + pyruvate | intracellular | 1.2.7.-, 1.2.7.1 | IscW_ISCW005143 or IscW_ISCW009219 or IscW_ISCW013308 or IscW_ISCW019126 | -
ATP:pyruvate,water phosphotransferase | H2O + pyruvate + ATP ⇌ 2 H(+) + AMP + phosphoenolpyruvate + phosphate | intracellular | 2.7.9.2 | IscW_ISCW012519 or IscW_ISCW020197 | -

Genes: IscW_ISCW011371, IscW_ISCW017666, IscW_ISCW020443, IscW_ISCW005292, IscW_ISCW016681, IscW_ISCW003528, IscW_ISCW007624, IscW_ISCW015967, IscW_ISCW020198, IscW_ISCW003612, IscW_ISCW004246, IscW_ISCW001092, IscW_ISCW019193, IscW_ISCW019963, IscW_ISCW007233, IscW_ISCW012519, IscW_ISCW020197, IscW_ISCW017124, IscW_ISCW005143, IscW_ISCW009219, IscW_ISCW013308, IscW_ISCW019126, IscW_ISCW001902